Protein modification > lipidation > glycophosphatidylinositol (GPI) anchor addition > GPI pre-assembly > GPI N-acetylglucosamine transferase complex > component PIG-C
Chara braunii, MapMan bin assignment (PLAZA 5.0)

Identifier: 18.3.4.1.1.2
Parent bin: Protein modification > lipidation > glycophosphatidylinositol (GPI) anchor addition > GPI pre-assembly > GPI N-acetylglucosamine transferase complex

Genes assigned to this bin (1):
- CBR_g21245
